IMP biosynthesis via de novo pathway in Pyricularia oryzae 70-15

Class: Purine metabolism. Proteins placed by automatic annotation (unreviewed entries).

Sub-pathway: 5-amino-1-(5-phospho-D-ribosyl)imidazole from N(2)-formyl-N(1)-(5-phospho-D-ribosyl)glycinamide
Step 1 of 2: phosphoribosylformylglycinamidine synthase (EC 6.3.5.3). Genes: MGG_11541 (G4NB68)
  N(2)-formyl-N(1)-(5-phospho-beta-D-ribosyl)glycinamide + L-glutamine + ATP + H2O = 2-formamido-N(1)-(5-O-phospho-beta-D-ribosyl)acetamidine + L-glutamate + ADP + phosphate + H(+) [RHEA:17129]
Step 2 of 2: phosphoribosylformylglycinamidine cyclo-ligase (EC 6.3.3.1); phosphoribosylamine--glycine ligase (EC 6.3.4.13). Genes: MGG_11343 (G4MU94)
  2-formamido-N(1)-(5-O-phospho-beta-D-ribosyl)acetamidine + ATP = 5-amino-1-(5-phospho-beta-D-ribosyl)imidazole + ADP + phosphate + H(+) [RHEA:23032]
  5-phospho-beta-D-ribosylamine + glycine + ATP = N(1)-(5-phospho-beta-D-ribosyl)glycinamide + ADP + phosphate + H(+) [RHEA:17453]

Sub-pathway: 5-amino-1-(5-phospho-D-ribosyl)imidazole-4-carboxylate from 5-amino-1-(5-phospho-D-ribosyl)imidazole (carboxylase route)
Step 1 of 1: phosphoribosylaminoimidazole carboxylase (EC 4.1.1.21). Genes: MGG_01256 (G4MXN0)
  5-amino-1-(5-phospho-D-ribosyl)imidazole-4-carboxylate + H(+) = 5-amino-1-(5-phospho-beta-D-ribosyl)imidazole + CO2 [RHEA:10792]

Sub-pathway: 5-amino-1-(5-phospho-D-ribosyl)imidazole-4-carboxamide from 5-amino-1-(5-phospho-D-ribosyl)imidazole-4-carboxylate
Step 2 of 2: adenylosuccinate lyase (EC 4.3.2.2). Genes: MGG_03645 (G4N712)
  N(6)-(1,2-dicarboxyethyl)-AMP = fumarate + AMP [RHEA:16853]
  (2S)-2-[5-amino-1-(5-phospho-beta-D-ribosyl)imidazole-4-carboxamido]succinate = 5-amino-1-(5-phospho-beta-D-ribosyl)imidazole-4-carboxamide + fumarate [RHEA:23920]

Sub-pathway: IMP from 5-formamido-1-(5-phospho-D-ribosyl)imidazole-4-carboxamide
Step 1 of 1: IMP cyclohydrolase (EC 3.5.4.10); phosphoribosylaminoimidazolecarboxamide formyltransferase (EC 2.1.2.3). Genes: MGG_04435 (G4MSB1)
  IMP + H2O = 5-formamido-1-(5-phospho-D-ribosyl)imidazole-4-carboxamide [RHEA:18445]
  (6R)-10-formyltetrahydrofolate + 5-amino-1-(5-phospho-beta-D-ribosyl)imidazole-4-carboxamide = 5-formamido-1-(5-phospho-D-ribosyl)imidazole-4-carboxamide + (6S)-5,6,7,8-tetrahydrofolate [RHEA:22192]

Sub-pathway: N(1)-(5-phospho-D-ribosyl)glycinamide from 5-phospho-alpha-D-ribose 1-diphosphate
Step 1 of 2: amidophosphoribosyltransferase (EC 2.4.2.14). Genes: MGG_04618 (G4MSW9)
  5-phospho-beta-D-ribosylamine + L-glutamate + diphosphate = 5-phospho-alpha-D-ribose 1-diphosphate + L-glutamine + H2O [RHEA:14905]

Not placed at a step:
Other members. Genes: MGG_12537 (G4NKV5)
